Glycolysis / Gluconeogenesis - Clostridium manihotivorum
KEGG pathway cmah00010
Organism: Clostridium manihotivorum (Prokaryotes > Bacteria > Clostridia > Clostridium)
Derived from the reference map by orthology, which does not show that the pathway is active here.
Class: Metabolism > Carbohydrate metabolism

[Glycolysis (Embden-Meyerhof pathway), glucose => pyruvate (module M00001, complete in this genome)]
1) alpha-D-Glucose => alpha-D-Glucose 6-phosphate. ATP + alpha-D-Glucose <=> ADP + alpha-D-Glucose 6-phosphate (R01786, EC 2.7.1.2). Catalysed by glucokinase: C1I91_24350, C1I91_27395.
2) alpha-D-Glucose 6-phosphate <=> D-Fructose 6-phosphate (R13199, EC 5.3.1.9). Catalysed by glucose-6-phosphate isomerase: C1I91_05685.
3) D-Fructose 6-phosphate => D-Fructose 1,6-bisphosphate. ATP + D-Fructose 6-phosphate <=> ADP + D-Fructose 1,6-bisphosphate (R00756, EC 2.7.1.11). Catalysed by 6-phosphofructokinase 1: pfkA (C1I91_26785); ATP-dependent phosphofructokinase / diphosphate-dependent phosphofructokinase: C1I91_20910, C1I91_22580.
4) D-Fructose 1,6-bisphosphate <=> Glycerone phosphate + D-Glyceraldehyde 3-phosphate (R01068, EC 4.1.2.13). Catalysed by fructose-bisphosphate aldolase, class II: fba (C1I91_25030).
5) Glycerone phosphate <=> D-Glyceraldehyde 3-phosphate. D-Glyceraldehyde 3-phosphate <=> Glycerone phosphate (R01015, EC 5.3.1.1). Catalysed by triosephosphate isomerase (TIM): C1I91_24760.
6) D-Glyceraldehyde 3-phosphate <=> 3-Phospho-D-glyceroyl phosphate. D-Glyceraldehyde 3-phosphate + Orthophosphate + NAD+ <=> 3-Phospho-D-glyceroyl phosphate + NADH + H+ (R01061, EC 1.2.1.12). Catalysed by glyceraldehyde 3-phosphate dehydrogenase (phosphorylating): gap (C1I91_17855), gap (C1I91_24770).
7) 3-Phospho-D-glyceroyl phosphate <=> 3-Phospho-D-glycerate. ATP + 3-Phospho-D-glycerate <=> ADP + 3-Phospho-D-glyceroyl phosphate (R01512, EC 2.7.2.3). Catalysed by phosphoglycerate kinase: pgk (C1I91_24765).
8) 3-Phospho-D-glycerate <=> 2-Phospho-D-glycerate. 2-Phospho-D-glycerate <=> 3-Phospho-D-glycerate (R01518, EC 5.4.2.11, 5.4.2.12). Catalysed by 2,3-bisphosphoglycerate-dependent phosphoglycerate mutase: C1I91_04205, C1I91_04800; 2,3-bisphosphoglycerate-independent phosphoglycerate mutase: C1I91_24755.
9) 2-Phospho-D-glycerate <=> Phosphoenolpyruvate. 2-Phospho-D-glycerate <=> Phosphoenolpyruvate + H2O (R00658, EC 4.2.1.11). Catalysed by enolase 1/2/3: C1I91_24700.
10) Phosphoenolpyruvate => Pyruvate. ATP + Pyruvate <=> ADP + Phosphoenolpyruvate (R00200, EC 2.7.1.40). Catalysed by pyruvate kinase: pyk (C1I91_07500), C1I91_21720, pyk (C1I91_26780).

[Further reactions]
  Pyruvate <=> Acetyl-CoA. 2 Reduced ferredoxin + Acetyl-CoA + CO2 + 2 H+ <=> 2 Oxidized ferredoxin + Pyruvate + CoA (R01196, EC 1.2.7.1, 1.2.7.11). Catalysed by 2-oxoglutarate/2-oxoacid ferredoxin oxidoreductase subunit alpha: C1I91_07310; 2-oxoglutarate/2-oxoacid ferredoxin oxidoreductase subunit beta: C1I91_07315; pyruvate-ferredoxin/flavodoxin oxidoreductase: nifJ (C1I91_02100), nifJ (C1I91_08195).
  alpha-D-Glucose <=> beta-D-Glucose (R01602, EC 5.1.3.3). Catalysed by aldose 1-epimerase: C1I91_17735.
  beta-D-Glucose => beta-D-Glucose 6-phosphate. ATP + beta-D-Glucose <=> ADP + beta-D-Glucose 6-phosphate (R01600, EC 2.7.1.2). Catalysed by glucokinase: C1I91_24350, C1I91_27395.
  alpha-D-Glucose 6-phosphate <=> beta-D-Glucose 6-phosphate (R02739, EC 5.3.1.9). Catalysed by glucose-6-phosphate isomerase: C1I91_05685.
  alpha-D-Glucose 6-phosphate <=> beta-D-Fructose 6-phosphate (R02740, EC 5.3.1.9). Catalysed by glucose-6-phosphate isomerase: C1I91_05685.
  D-Fructose 6-phosphate <=> D-Fructose 1,6-bisphosphate. Diphosphate + D-Fructose 6-phosphate <=> Orthophosphate + D-Fructose 1,6-bisphosphate (R00764, EC 2.7.1.90). Catalysed by ATP-dependent phosphofructokinase / diphosphate-dependent phosphofructokinase: C1I91_20910, C1I91_22580.
  D-Glyceraldehyde 3-phosphate => 3-Phospho-D-glycerate. D-Glyceraldehyde 3-phosphate + NADP+ + H2O <=> 3-Phospho-D-glycerate + NADPH + H+ (R01058, EC 1.2.1.9). Catalysed by glyceraldehyde-3-phosphate dehydrogenase (NADP+): C1I91_03380.
  Pyruvate <=> Phosphoenolpyruvate. ATP + Pyruvate + Orthophosphate <=> AMP + Phosphoenolpyruvate + Diphosphate (R00206, EC 2.7.9.1). Catalysed by pyruvate, orthophosphate dikinase: C1I91_08805.
  (S)-Lactate <=> Pyruvate. (S)-Lactate + NAD+ <=> Pyruvate + NADH + H+ (R00703, EC 1.1.1.27). Catalysed by L-lactate dehydrogenase: C1I91_20820, C1I91_27220.
  Ethanol <=> Acetaldehyde. Ethanol + NAD+ <=> Acetaldehyde + NADH + H+ (R00754, EC 1.1.1.1). Catalysed by S-(hydroxymethyl)glutathione dehydrogenase / alcohol dehydrogenase: C1I91_15620; acetaldehyde dehydrogenase / alcohol dehydrogenase: C1I91_09540.
  D-Glucose 1-phosphate <=> alpha-D-Glucose 6-phosphate (R00959, EC 5.4.2.2). Catalysed by phosphoglucomutase: C1I91_10295.
  D-Glucose => alpha-D-Glucose 6-phosphate. Protein N(pi)-phospho-L-histidine + D-Glucose <=> Protein histidine + alpha-D-Glucose 6-phosphate (R02738, EC 2.7.1.199). Catalysed by glucose PTS system EIICBA or EIICB component: C1I91_03595.
  Salicin 6-phosphate => beta-D-Glucose 6-phosphate. Salicin 6-phosphate + H2O <=> Salicyl alcohol + beta-D-Glucose 6-phosphate (R05134, EC 3.2.1.86). Catalysed by 6-phospho-beta-glucosidase: C1I91_27920; 6-phospho-beta-glucosidase: C1I91_00685, C1I91_04135, C1I91_04885, C1I91_09075, C1I91_10730, C1I91_19305, C1I91_24290, C1I91_24355, C1I91_26365.
  Arbutin 6-phosphate => beta-D-Glucose 6-phosphate. Arbutin 6-phosphate + H2O <=> Hydroquinone + beta-D-Glucose 6-phosphate (R05133, EC 3.2.1.86). Catalysed by 6-phospho-beta-glucosidase: C1I91_27920; 6-phospho-beta-glucosidase: C1I91_00685, C1I91_04135, C1I91_04885, C1I91_09075, C1I91_10730, C1I91_19305, C1I91_24290, C1I91_24355, C1I91_26365.

[Modules complete in this genome]
  Glycolysis, core module involving three-carbon compounds (M00002)
  Glycolysis (Embden-Meyerhof pathway), glucose => pyruvate (M00001)
  Pyruvate oxidation, pyruvate => acetyl-CoA (M00307)
